Organism: Spirodela polyrhiza
Source: PlantRegMap
Method: promoter scan with the factor's binding motif, no further support

Genes with the motif in their promoter (99):
Spipo0G0003900, Spipo0G0016500, Spipo0G0040200, Spipo0G0054400, Spipo0G0143100, Spipo0G0169500, Spipo0G0176800, Spipo10G0026500, Spipo10G0034900, Spipo10G0038900, Spipo11G0054800, Spipo11G0066200, Spipo11G0066300, Spipo12G0024600, Spipo12G0024700, Spipo12G0041400, Spipo12G0045500, Spipo12G0063400, Spipo13G0009300, Spipo13G0057400, Spipo14G0045700, Spipo15G0012100, Spipo15G0036000, Spipo15G0042000, Spipo16G0010100,
Spipo16G0053900, Spipo17G0042000, Spipo17G0042600, Spipo17G0049800, Spipo18G0030700, Spipo19G0018600, Spipo1G0000600, Spipo1G0034200, Spipo1G0042000, Spipo1G0063000, Spipo1G0113300, Spipo1G0123900, Spipo1G0125300, Spipo20G0016500, Spipo21G0001800, Spipo21G0004500, Spipo22G0013500, Spipo22G0016300, Spipo22G0025200, Spipo23G0037400, Spipo23G0043400, Spipo24G0010300, Spipo24G0026100, Spipo25G0010900, Spipo25G0016300,
Spipo27G0013700, Spipo27G0015900, Spipo28G0012500, Spipo29G0023400, Spipo2G0010800, Spipo2G0017300, Spipo2G0020200, Spipo2G0025400, Spipo2G0103700, Spipo2G0126100, Spipo30G0003400, Spipo32G0000500, Spipo32G0001400, Spipo3G0008500, Spipo3G0067000, Spipo3G0087300, Spipo3G0088500, Spipo3G0092700, Spipo3G0100200, Spipo3G0100300, Spipo3G0103700, Spipo4G0003100, Spipo4G0004600, Spipo4G0034500, Spipo4G0041200,
Spipo4G0073100, Spipo4G0080600, Spipo4G0089200, Spipo4G0109600, Spipo5G0000800, Spipo5G0034200, Spipo5G0034300, Spipo5G0039000, Spipo5G0044000, Spipo5G0066200, Spipo5G0076700, Spipo6G0010000, Spipo6G0025400, Spipo6G0051600, Spipo6G0051900, Spipo7G0060200, Spipo7G0060300, Spipo8G0007400, Spipo8G0018400, Spipo8G0026700, Spipo8G0035400, Spipo8G0061600, Spipo8G0065800, Spipo9G0027600

Regulon: Spipo15G0042200 targets
